Pathway: Lipoic acid metabolism - Dietzia sp. JS16-p6b
KEGG pathway diz00785
Organism: Dietzia sp. JS16-p6b (Prokaryotes > Bacteria > Actinomycetota > Dietzia)
Projected from a reference pathway through KEGG orthologs, so not all of it need apply to this organism.
Class: Metabolism > Metabolism of cofactors and vitamins

[Pyruvate oxidation, pyruvate => acetyl-CoA (module M00307, complete in this genome)]
1) Pyruvate + Thiamin diphosphate => 2-(alpha-Hydroxyethyl)thiamine diphosphate. Pyruvate + Thiamin diphosphate <=> 2-(alpha-Hydroxyethyl)thiamine diphosphate + CO2 (R00014, EC 1.2.4.1). Catalysed by pyruvate dehydrogenase E1 component: aceE (CT688_06020), CT688_00825.
2) 2-(alpha-Hydroxyethyl)thiamine diphosphate + Enzyme N6-(lipoyl)lysine <=> [Dihydrolipoyllysine-residue acetyltransferase] S-acetyldihydrolipoyllysine + Thiamin diphosphate (R03270, EC 1.2.4.1). Catalysed by pyruvate dehydrogenase E1 component: aceE, CT688_00825.
3) [Dihydrolipoyllysine-residue acetyltransferase] S-acetyldihydrolipoyllysine => Acetyl-CoA + Enzyme N6-(dihydrolipoyl)lysine. Acetyl-CoA + Enzyme N6-(dihydrolipoyl)lysine <=> CoA + [Dihydrolipoyllysine-residue acetyltransferase] S-acetyldihydrolipoyllysine (R02569, EC 2.3.1.12). Catalysed by pyruvate dehydrogenase E2 component (dihydrolipoyllysine-residue acetyltransferase): sucB (CT688_06205).
  Alternative to steps 1-3: Pyruvate => Acetyl-CoA. Pyruvate + CoA + NAD+ <=> Acetyl-CoA + CO2 + NADH + H+ (R00209, EC 1.2.1.104). Catalysed by pyruvate dehydrogenase E1 component: aceE, CT688_00825; dihydrolipoyl dehydrogenase: lpdA (CT688_13905); pyruvate dehydrogenase E2 component (dihydrolipoyllysine-residue acetyltransferase): sucB.
4) Enzyme N6-(dihydrolipoyl)lysine <=> Enzyme N6-(lipoyl)lysine. Enzyme N6-(dihydrolipoyl)lysine + NAD+ <=> Enzyme N6-(lipoyl)lysine + NADH + H+ (R07618, EC 1.8.1.4). Catalysed by dihydrolipoyl dehydrogenase: lpdA.

[Lipoic acid biosynthesis, plants and bacteria, octanoyl-ACP => dihydrolipoyl-E2/H (module M00881, complete in this genome)]
1) Octanoyl-[acp] => [Lipoyl-carrier protein E2]-N6-octanoyl-L-lysine. Octanoyl-[acp] + Lipoyl-carrier protein E2 <=> [Lipoyl-carrier protein E2]-N6-octanoyl-L-lysine + Acyl-carrier protein (R12427, EC 2.3.1.181). Catalysed by lipoyl(octanoyl) transferase: CT688_06200.
2) [Lipoyl-carrier protein E2]-N6-octanoyl-L-lysine => Enzyme N6-(dihydrolipoyl)lysine. [Lipoyl-carrier protein E2]-N6-octanoyl-L-lysine + [Fe-S] cluster scaffold protein carrying a [4Fe-4S]2+ cluster + 2 S-Adenosyl-L-methionine + 2 Reduced [2Fe-2S] ferredoxin + 8 H+ <=> Enzyme N6-(dihydrolipoyl)lysine + [Fe-S] cluster scaffold protein + 2 Hydrogen sulfide + 4 Fe2+ + 2 L-Methionine + 2 5'-Deoxyadenosine + 2 Oxidized [2Fe-2S] ferredoxin (R12423, EC 2.8.1.8). Catalysed by lipoyl synthase: lipA (CT688_06195).
3) From the substrate of step 1: Octanoyl-[acp] => [Glycine cleavage system H]-N6-octanoyl-L-lysine. Octanoyl-[acp] + Glycine cleavage system H <=> [Glycine cleavage system H]-N6-octanoyl-L-lysine + Acyl-carrier protein (R12428, EC 2.3.1.181). Catalysed by lipoyl(octanoyl) transferase: CT688_06200.
4) [Glycine cleavage system H]-N6-octanoyl-L-lysine => Dihydrolipoylprotein. [Glycine cleavage system H]-N6-octanoyl-L-lysine + [Fe-S] cluster scaffold protein carrying a [4Fe-4S]2+ cluster + 2 S-Adenosyl-L-methionine + 2 Reduced [2Fe-2S] ferredoxin + 8 H+ <=> Dihydrolipoylprotein + [Fe-S] cluster scaffold protein + 2 Hydrogen sulfide + 4 Fe2+ + 2 L-Methionine + 2 5'-Deoxyadenosine + 2 Oxidized [2Fe-2S] ferredoxin (R12424, EC 2.8.1.8). Catalysed by lipoyl synthase: lipA.

[Glycine cleavage system (module M00621, complete in this genome)]
1) Glycine + Lipoylprotein <=> [Protein]-S8-aminomethyldihydrolipoyllysine + CO2 (R03425, EC 1.4.4.2). Catalysed by glycine cleavage system P protein (glycine dehydrogenase): gcvP (CT688_07470).
2) [Protein]-S8-aminomethyldihydrolipoyllysine + Tetrahydrofolate <=> Dihydrolipoylprotein + 5,10-Methylenetetrahydrofolate + Ammonia (R04125, EC 2.1.2.10). Catalysed by glycine cleavage system T protein (aminomethyltransferase): gcvT (CT688_06225).
3) Dihydrolipoylprotein <=> Lipoylprotein. Dihydrolipoylprotein + NAD+ <=> Lipoylprotein + NADH + H+ (R03815, EC 1.8.1.4). Catalysed by dihydrolipoyl dehydrogenase: lpdA.
4) From the substrate of step 2: Glycine + Tetrahydrofolate => Ammonia + 5,10-Methylenetetrahydrofolate. Glycine + Tetrahydrofolate + NAD+ <=> 5,10-Methylenetetrahydrofolate + Ammonia + CO2 + NADH + H+ (R01221, EC 1.4.1.27). Catalysed by glycine cleavage system P protein (glycine dehydrogenase): gcvP; dihydrolipoyl dehydrogenase: lpdA; glycine cleavage system T protein (aminomethyltransferase): gcvT; glycine cleavage system H protein: gcvH (CT688_07445).

[Further reactions]
  2-Oxoglutarate + Thiamin diphosphate => 3-Carboxy-1-hydroxypropyl-ThPP. 2-Oxoglutarate + Thiamin diphosphate <=> 3-Carboxy-1-hydroxypropyl-ThPP + CO2 (R00621, EC 1.2.4.2). Catalysed by multifunctional 2-oxoglutarate metabolism enzyme: kgd (CT688_09775).
  3-Carboxy-1-hydroxypropyl-ThPP + Enzyme N6-(lipoyl)lysine <=> [Dihydrolipoyllysine-residue succinyltransferase] S-succinyldihydrolipoyllysine + Thiamin diphosphate (R03316, EC 1.2.4.2). Catalysed by multifunctional 2-oxoglutarate metabolism enzyme: kgd.
  [Dihydrolipoyllysine-residue succinyltransferase] S-succinyldihydrolipoyllysine => Succinyl-CoA + Enzyme N6-(dihydrolipoyl)lysine. Succinyl-CoA + Enzyme N6-(dihydrolipoyl)lysine <=> CoA + [Dihydrolipoyllysine-residue succinyltransferase] S-succinyldihydrolipoyllysine (R02570, EC 2.3.1.61). Catalysed by multifunctional 2-oxoglutarate metabolism enzyme: kgd.

[Modules complete in this genome]
  Glycine cleavage system (M00621)
  Pyruvate oxidation, pyruvate => acetyl-CoA (M00307)
  Lipoic acid biosynthesis, plants and bacteria, octanoyl-ACP => dihydrolipoyl-E2/H (M00881)
